# Mesomycoplasma hyorhinis JF5820_8.1.B

Carbohydrate-active enzymes of this genome, by CAZy family (locus or protein name [GenBank protein]).
Taxonomy ID: 2100
Lineage: cellular organisms; Bacteria; Bacillati; Mycoplasmatota; Mycoplasmoidales; Metamycoplasmataceae; Mesomycoplasma
Glycoside Hydrolases (GH) in 5 proteins; GlycosylTransferases (GT) in 1 proteins; Carbohydrate-Binding Modules (CBM) in 1 proteins

GH13 (2): V2P33_00935 [XWT54095.1]; V2P33_03025 [XWT53790.1]
GH33 (1): V2P33_03065 [XWT53798.1]
GH65 (1): V2P33_00940 [XWT54096.1]
GT2 (1): V2P33_01420 [XWT54180.1]
CBM48+GH13 (1): V2P33_00930 [XWT54094.1]